Photosynthesis > calvin cycle
Arabidopsis thaliana, MapMan bin assignment (MapMan store resource 532)

Identifier: 1.2
Parent bin: Photosynthesis
Child terms with annotated genes: Photosynthesis > calvin cycle > ribulose-1,5-bisphosphat carboxylase/oxygenase (RuBisCo) activity (26); Photosynthesis > calvin cycle > phosphopentose epimerase (1); Photosynthesis > calvin cycle > phosphoribulokinase (PRK) (1); Photosynthesis > calvin cycle > NADPH-dependent malate dehydrogenase (NADP-MDH) (1); Photosynthesis > calvin cycle > phosphoglycerate kinase (2); Photosynthesis > calvin cycle > glyceraldehyde 3-phosphate dehydrogenase (GAPDH) activity (6); Photosynthesis > calvin cycle > triosephosphate isomerase (1); Photosynthesis > calvin cycle > fructose 1,6-bisphosphate aldolase (3); Photosynthesis > calvin cycle > fructose-1,6-bisphosphatase (1); Photosynthesis > calvin cycle > transketolase (2); Photosynthesis > calvin cycle > sedoheptulose-1,7-bisphosphatase (1); Photosynthesis > calvin cycle > ribose 5-phosphate isomerase (1)

Photosynthesis > calvin cycle > ribulose-1,5-bisphosphat carboxylase/oxygenase (RuBisCo) activity (26):
RbcX2, LSMT-L, RBCS1B, rbcL, RbcX1, RBCS2B, AT3G04550, RBCS3B, AT5G28500, Cpn60beta4, CPN60A, AT3G07670, Cpn60alpha2, CPN20, AT5G51110, AT5G22620, Cpn60beta2, AT3G48420, CPN60B, AT3G60210, Cpn60beta3, CHL-CPN10, AT3G47650, RBCS1A, RCA,
MRL1

Photosynthesis > calvin cycle > phosphopentose epimerase (1):
RPE

Photosynthesis > calvin cycle > phosphoribulokinase (PRK) (1):
- PRK (phosphoribulokinase)

Photosynthesis > calvin cycle > NADPH-dependent malate dehydrogenase (NADP-MDH) (1):
- AT5G58330 (lactate/malate dehydrogenase family protein)

Photosynthesis > calvin cycle > phosphoglycerate kinase (2):
- AT1G56190 (Phosphoglycerate kinase family protein)
- PGK1 (phosphoglycerate kinase 1)

Photosynthesis > calvin cycle > glyceraldehyde 3-phosphate dehydrogenase (GAPDH) activity (6):
- CP12-2 (CP12 domain-containing protein 2)
- GAPA (glyceraldehyde 3-phosphate dehydrogenase A subunit)
- CP12-3 (CP12 domain-containing protein 3)
- CP12-1 (CP12 domain-containing protein 1)
- GAPB (glyceraldehyde-3-phosphate dehydrogenase B subunit)
- GAPA-2 (glyceraldehyde 3-phosphate dehydrogenase A subunit 2)

Photosynthesis > calvin cycle > triosephosphate isomerase (1):
TIM

Photosynthesis > calvin cycle > fructose 1,6-bisphosphate aldolase (3):
FBA1, FBA2, PDE345

Photosynthesis > calvin cycle > fructose-1,6-bisphosphatase (1):
HCEF1

Photosynthesis > calvin cycle > transketolase (2):
AT3G60750, AT2G45290

Photosynthesis > calvin cycle > sedoheptulose-1,7-bisphosphatase (1):
- SBPASE (sedoheptulose-bisphosphatase)

Photosynthesis > calvin cycle > ribose 5-phosphate isomerase (1):
EMB3119
